Organism: Solibacillus isronensis B3W22. Proteins placed by automatic annotation (unreviewed entries).

Sub-pathway: alpha-ribazole from 5,6-dimethylbenzimidazole
Step 1 of 2: nicotinate-nucleotide--dimethylbenzimidazole phosphoribosyltransferase (EC 2.4.2.21). Genes: cobT (B857_01507, K1KSS0)
  5,6-dimethylbenzimidazole + nicotinate beta-D-ribonucleotide = alpha-ribazole 5'-phosphate + nicotinate + H(+) [RHEA:11196]

Pathway: alpha-ribazole biosynthesis (nucleoside biosynthesis) in Solibacillus isronensis B3W22.
